Signaling by BMP

Organism: Bos taurus
Source: Reactome R-BTA-201451; GO: BMP signaling pathway (GO:0030509)

Inferred computationally, by protein orthology, from the curated human pathway; names of forms and residue numbers follow that pathway's proteins.

Part of: Signaling by TGFB family members

Evidence (PubMed): 8702914, 7644468, 17942918, 28348038, 9720756, 15671031, 17376778, 7894484, 22992590, 15975920, 17472960, 15569154, 19762341, 10880444, 16604073, 10025408, 8006002, 9872992, 15883158, 8640225

Steps, following the curated links (steps without a link are placed after those that make their inputs):

Reaction 1: Formation of a heteromeric BMP receptor complex
Inputs: BMPRII dimer + BMPRI dimer
Outputs: BMPRII:BMPRI
Takes place in: plasma membrane
Where:
  BMPRII dimer = complex of 2 Type II receptor
  Type II receptor = any of ACVR2A, A0A3Q1MGJ6, BMPR2
  BMPRI dimer = complex of 2 Type I receptor
  Type I receptor = any of BMPR1A, BMPR1B
  BMPRII:BMPRI = complex of BMPRII dimer, BMPRI dimer
Evidence (PubMed): 11714695, 16672363, 10712517
Followed by: step 2

Reaction 2: BMP2 binds to the receptor complex
Inputs: BMP2 dimer [extracellular region] + BMPRII:BMPRI [plasma membrane]
Outputs: BMP:BMPRII:BMPRI [plasma membrane]
Negative regulators: INHIBIN-A:TGFBR3:ACVR2A [plasma membrane]
Where:
  BMP2 dimer = complex of 2 BMP2
  BMP:BMPRII:BMPRI = complex of BMP2 dimer, BMPRII:BMPRI
  INHIBIN-A:TGFBR3:ACVR2A = complex of ACVR2A, INHIBIN-A:TGFBR3
  INHIBIN-A:TGFBR3 = complex of TGFBR3, INHIBIN-A
  INHIBIN-A = complex of INHA, INHBA
Evidence (PubMed): 7644468, 12493742
Followed by: step 3

Reaction 3: Type II receptor phosphorylates type I receptor
Inputs: BMP:BMPRII:BMPRI [plasma membrane] + 8 ATP [cytosol]
Outputs: 8 ADP [cytosol] + BMP:BMPRII:p-4S-BMPRI [plasma membrane]
Catalysed by: BMP:BMPRII:BMPRI [plasma membrane], activin receptor activity, type II (active unit: BMPR2) (EC 2.7.11.30)
Where:
  BMP:BMPRII:p-4S-BMPRI = complex of BMPRII dimer, BMP2 dimer, p-4S-BMPRI dimer
  p-4S-BMPRI dimer = complex of 2 p-4S-BMPRI
  p-4S-BMPRI = any of p-4S-BMPR1A, phospho-BMPR1B
  p-4S-BMPR1A: with O-phospho-L-serine at 215, O-phospho-L-serine at 216, O-phospho-L-serine at 218, O-phospho-L-serine at 220
  phospho-BMPR1B: with 4 x O-phospho-L-serine
Evidence (PubMed): 7791754, 7644468
Followed by: step 12, step 4

Reaction 4: An anchoring protein, Endofin, recruits R-Smad1/5/8
Inputs: SMAD1/5/8 [cytosol] + BMP:BMPRII:p-4S-BMPRI [plasma membrane] + ZFYVE16 [early endosome membrane]
Outputs: BMP:p-BMPR:Endofin:SMAD1/5/8 [early endosome membrane]
Where:
  SMAD1/5/8 = any of SMAD1, SMAD5, SMAD9
  BMP:p-BMPR:Endofin:SMAD1/5/8 = complex of SMAD1/5/8, BMP:BMPRII:p-4S-BMPRI, ZFYVE16
Evidence (PubMed): 17356069
Followed by: step 5

Reaction 5: Activated type I receptor phosphorylates R-Smad1/5/8 directly
Inputs: 2 ATP [cytosol] + BMP:p-BMPR:Endofin:SMAD1/5/8 [early endosome membrane]
Outputs: 2 ADP [cytosol] + BMP:p-BMPR:Endofin:p-2S-SMAD1/5/8 [early endosome membrane]
Catalysed by: BMP:p-BMPR:Endofin:SMAD1/5/8 [early endosome membrane], transmembrane receptor protein serine/threonine kinase activity (active unit: BMPR1A) (EC 2.7.11.30)
Where:
  BMP:p-BMPR:Endofin:p-2S-SMAD1/5/8 = complex of BMPRII dimer, BMP2 dimer, p-4S-BMPRI dimer, ZFYVE16, p-2S-SMAD1/5/8
  p-2S-SMAD1/5/8 = any of p-S463,S465-SMAD1, phospho-SMAD5, phospho-SMAD9
  p-S463,S465-SMAD1: with O-phospho-L-serine at 463, O-phospho-L-serine at 465
  phospho-SMAD5: with O-phospho-L-serine at 463, O-phospho-L-serine at 465
  phospho-SMAD9: with O-phospho-L-serine at 465, O-phospho-L-serine at 467
Evidence (PubMed): 8653785, 11100470, 9136927
Followed by: step 6

Reaction 6: Phospho-R-Smad1/5/8 dissociates from the receptor complex
Inputs: BMP:p-BMPR:Endofin:p-2S-SMAD1/5/8 [early endosome membrane]
Outputs: BMP:p-BMPR:Endofin [early endosome membrane] + p-2S-SMAD1/5/8 [cytosol]
Where:
  BMP:p-BMPR:Endofin = complex of BMPRII dimer, BMP2 dimer, p-4S-BMPRI dimer, ZFYVE16
Evidence (PubMed): 9311995, 9346966, 8893010, 17356069, 15350224, 8980228, 9136927
Followed by: step 11, step 7

Reaction 7: Phospho-R-Smad1/5/8 forms a complex with Co-Smad
Inputs: SMAD4 + 2 p-2S-SMAD1/5/8
Outputs: p-2S-SMAD1/5/8:SMAD4
Takes place in: cytosol
Where:
  p-2S-SMAD1/5/8:SMAD4 = complex of SMAD4, 2 p-2S-SMAD1/5/8
Evidence (PubMed): 9311995, 9670020, 8893010, 11779505, 15350224, 17272273
Followed by: step 8

Reaction 8: The phospho-R-Smad1/5/8:Co-Smad transfers to the nucleus
Inputs: p-2S-SMAD1/5/8:SMAD4 [cytosol]
Outputs: p-2S-SMAD1/5/8:SMAD4 [nucleoplasm]
Evidence (PubMed): 12821673, 11509558, 12592392
Followed by: step 9
Leads on, in another pathway, to: RUNX2 binds SMAD1 in the nucleus (in RUNX2 regulates bone development)

Reaction 9: Ubiquitin-dependent degradation of the Smad complex terminates BMP2 signalling (degradation)
Inputs: p-2S-SMAD1/5/8:SMAD4
Takes place in: nucleoplasm
Catalysed by: Nuclear ubiquitin ligase, ubiquitin-protein transferase activity
Where:
  Nuclear ubiquitin ligase = any of UBE2D1, UBE2D3
Evidence (PubMed): 10587642, 10587654, 11571290

Reaction 10: SKI complexes with the Smad complex, suppressing BMP2 signalling
Inputs: SKI + p-2S-SMAD1/5/8:SMAD4
Outputs: p-2S-SMAD1/5/8:SMAD4:SKI
Takes place in: nucleoplasm
Where:
  p-2S-SMAD1/5/8:SMAD4:SKI = complex of SKI, p-2S-SMAD1/5/8:SMAD4
Evidence (PubMed): 10549282, 11121043, 10485843, 10531062, 11389444, 10535941

Reaction 11: I-Smad competes with Co-Smad for R-Smad1/5/8
Inputs: I-SMAD + p-2S-SMAD1/5/8
Outputs: I-SMAD:p-2S-SMAD1/5/8
Takes place in: cytosol
Where:
  I-SMAD = any of SMAD6, SMAD7
  I-SMAD:p-2S-SMAD1/5/8 = complex of I-SMAD, p-2S-SMAD1/5/8
Evidence (PubMed): 9436979

Reaction 12: I-Smad binds to type I receptor, preventing Smad1/5/8 from being activated
Inputs: BMP:BMPRII:p-4S-BMPRI [plasma membrane] + I-SMAD:SMURF [cytosol]
Outputs: BMP:p-BMPR:I-SMAD:SMURF [plasma membrane]
Where:
  I-SMAD:SMURF = complex of SMURF, I-SMAD
  SMURF = any of SMURF2, SMURF1
  BMP:p-BMPR:I-SMAD:SMURF = complex of BMP:BMPRII:p-4S-BMPRI, I-SMAD:SMURF
Evidence (PubMed): 11278251, 12151385, 12857866

Reaction 13: I-Smad competes with R-Smad1/5/8 for type I receptor
Inputs: BMP:BMPRII:p-4S-BMPRI [plasma membrane] + I-SMAD [cytosol]
Outputs: BMP2:BMP type II receptor:Phospho-BMP type I receptor:I-SMAD [plasma membrane]
Where:
  BMP2:BMP type II receptor:Phospho-BMP type I receptor:I-SMAD = complex of BMP:BMPRII:p-4S-BMPRI, I-SMAD
Evidence (PubMed): 12519765, 12857866

Reaction 14: Ubiquitin-dependent degradation controls basal levels of R-Smad1/5/8 (degradation)
Inputs: SMAD1/5/8
Takes place in: cytosol
Catalysed by: SMURF, ubiquitin protein ligase activity
Evidence (PubMed): 11158580, 10458166, 11016919

Reaction 15: ACVRL1 binds BMP9,BMP10
Inputs: ACVRL1 [plasma membrane] + GDF2 dimer, BMP10 dimer [extracellular region]
Outputs: ACVRL1:GDF2 dimer, BMP10 dimer [plasma membrane]
Where:
  GDF2 dimer, BMP10 dimer = any of GDF2 dimer, BMP10 dimer
  GDF2 dimer = complex of 2 GDF2
  BMP10 dimer = complex of 2 BMP10
  ACVRL1:GDF2 dimer, BMP10 dimer = complex of ACVRL1, GDF2 dimer, BMP10 dimer
Evidence (PubMed): 17068149, 24559319, 17311849, 22718755, 9759503, 26677222

Reaction 16: The ligand trap binds the ligand BMP2, blocking BMP signalling
Inputs: Ligand Trap + BMP2 dimer
Outputs: Ligand Trap:BMP2
Takes place in: extracellular region
Where:
  Ligand Trap = any of CER1, CHRDL1, FSTL1, NOG
  Ligand Trap:BMP2 = complex of Ligand Trap, BMP2 dimer
Evidence (PubMed): 17029022

Reaction 17: AMHR2 binds AMH
Inputs: AMHR2 dimer [plasma membrane] + AMH dimer [extracellular region]
Outputs: AMH dimer:AMHR2 dimer [plasma membrane]
Where:
  AMHR2 dimer = complex of 2 AMHR2
  AMH dimer = complex of 2 AMH
  AMH dimer:AMHR2 dimer = complex of AMHR2 dimer, AMH dimer
Evidence (PubMed): 14736929, 16687449, 8469238, 11124800, 8119126, 10727997, 11376112, 12368913, 9759503, 20861221, 11376113, 10854429, 14656478, 7997230, 3754790, 8536608

Participating genes (30): A0A3Q1MGJ6, ACVR2A, ACVRL1, AMH, AMHR2, BMP10, BMP2, BMPR1A, BMPR1B, BMPR2, CER1, CHRDL1, FSTL1, GDF2, INHA, INHBA, NOG, SKI, SMAD1, SMAD4, SMAD5, SMAD6, SMAD7, SMAD9, SMURF1, SMURF2, TGFBR3, UBE2D1, UBE2D3, ZFYVE16